AGORA2 Eubacterium desmolans ATCC 43058: Galactose metabolism
Organism: Eubacterium desmolans ATCC 43058
3 reactions and 4 genes.

reaction | equation | compartment | EC | gene rule | PMID
GALK: Galactokinase | ATP + D-Galactose → ADP + D-galactopyranose 1-phosphate + H+ | cytosol | 2.7.1.6 | g.241166.CDS.1282 | -
GALT: Galactose-1-Phosphate Uridylyltransferase | D-galactopyranose 1-phosphate + H+ + UTP ⇌ Diphosphate + UDP-D-galactose(2-) | cytosol | 2.7.7.10, 2.7.7.64 | g.241166.CDS.1250 | -
UDPG4E: UDPglucose 4-Epimerase | UDPglucose ⇌ UDP-D-galactose(2-) | cytosol | 5.1.3.2 | g.241166.CDS.1443 or g.241166.CDS.1370 | -